Coenzyme metabolism > chlorophyll metabolism > chlorophyll biosynthesis > protochlorophyllide oxidoreductase (POR) activities
Solanum lycopersicum, MapMan bin assignment (MapMan store resource 539)

Identifier: 7.13.1.4
Parent bin: Coenzyme metabolism > chlorophyll metabolism > chlorophyll biosynthesis
Child terms with annotated genes: Coenzyme metabolism > chlorophyll metabolism > chlorophyll biosynthesis > protochlorophyllide oxidoreductase (POR) activities > light-dependent POR (3); Coenzyme metabolism > chlorophyll metabolism > chlorophyll biosynthesis > protochlorophyllide oxidoreductase (POR) activities > light-dependent POR chaperone (CPP1) (2)

Coenzyme metabolism > chlorophyll metabolism > chlorophyll biosynthesis > protochlorophyllide oxidoreductase (POR) activities > light-dependent POR (3):
LOC101248079, POR, POR2

Coenzyme metabolism > chlorophyll metabolism > chlorophyll biosynthesis > protochlorophyllide oxidoreductase (POR) activities > light-dependent POR chaperone (CPP1) (2):
LOC101249520, LOC101267977
